A KEGG organism pathway
Organism: Nocardia wallacei (Prokaryotes > Bacteria > Actinomycetota > Nocardia)
Derived from the reference map by orthology, which does not show that the pathway is active here.

[Genes]
  secD (NWFMUON74_29420): protein translocase subunit SecD [K03072]
  secF (NWFMUON74_29430): protein-export membrane protein SecF [K03074]
  secE (NWFMUON74_65150): protein translocase subunit SecE [K03073]
  NWFMUON74_41620: putative protein-export membrane protein SecG [K03075]
  secY_1 (NWFMUON74_08890): protein translocase subunit SecY [K03076]
  secY_2 (NWFMUON74_24560): protein translocase subunit SecY [K03076]
  NWFMUON74_29410: hypothetical protein [K03210]
  NWFMUON74_58740: hypothetical protein [K03217]
  yidC (NWFMUON74_71580): membrane protein insertase YidC [K03217]
  secA1 (NWFMUON74_13700): protein translocase subunit SecA 1 [K03070; EC 7.4.2.8]
  NWFMUON74_21520: hypothetical protein [K03110]
  ffh (NWFMUON74_21570): signal recognition particle protein [K03106; EC 3.6.5.4]
  tatA (NWFMUON74_32240): Sec-independent protein translocase protein TatA [K03116]
  tatB (NWFMUON74_12280): sec-independent protein translocase protein TatB [K03117]
  tatC (NWFMUON74_32250): Sec-independent protein translocase protein TatC [K03118]

The pathway described above: Bacterial secretion system - Nocardia wallacei
KEGG pathway nwl03070
Class: Environmental Information Processing > Membrane transport
